Organism: Photorhabdus temperata J3. Proteins placed by automatic annotation (unreviewed entries).

Sub-pathway: L-tryptophan from chorismate
Step 1 of 5: anthranilate synthase (EC 4.1.3.27). Genes: O185_15595 (U7QYT5)
  chorismate + L-glutamine = anthranilate + pyruvate + L-glutamate + H(+) [RHEA:21732]
Step 2 of 5: anthranilate phosphoribosyltransferase (EC 2.4.2.18). Genes: trpD (O185_15585, U7QYQ4)
  N-(5-phospho-beta-D-ribosyl)anthranilate + diphosphate = 5-phospho-alpha-D-ribose 1-diphosphate + anthranilate [RHEA:11768]
Step 4 of 5: indole-3-glycerol-phosphate synthase (EC 4.1.1.48); phosphoribosylanthranilate isomerase (EC 5.3.1.24). Genes: trpC (O185_15580, U7QVZ4)
  1-(2-carboxyphenylamino)-1-deoxy-D-ribulose 5-phosphate + H(+) = (1S,2R)-1-C-(indol-3-yl)glycerol 3-phosphate + CO2 + H2O [RHEA:23476]
  N-(5-phospho-beta-D-ribosyl)anthranilate = 1-(2-carboxyphenylamino)-1-deoxy-D-ribulose 5-phosphate [RHEA:21540]
Step 5 of 5: tryptophan synthase (EC 4.2.1.20). Genes: trpB (O185_15575, U7QWD4), trpA (O185_15570, U7QYT1)
  (1S,2R)-1-C-(indol-3-yl)glycerol 3-phosphate + L-serine = D-glyceraldehyde 3-phosphate + L-tryptophan + H2O [RHEA:10532]

Pathway: L-tryptophan biosynthesis (amino-acid biosynthesis) in Photorhabdus temperata J3.
